MapMan bin: Cell division > DNA replication > maturation > ribonuclease H2 complex > subunit B
Species: Beta vulgaris subsp. vulgaris
Database: MapMan bin assignment (MapMan store resource 534)
Identifier: 13.1.4.1.2
Parent bin: Cell division > DNA replication > maturation > ribonuclease H2 complex

Genes assigned to this bin (1):
- bv_004710_rxos
